MapMan bin: Protein homeostasis > ubiquitin-proteasome system > 26S proteasome > 19S regulatory particle > non-ATPase components > regulatory component RPN7
Species: Schrenkiella parvula
Database: MapMan bin assignment (PLAZA 5.0)
Identifier: 19.2.5.2.2.6
Parent bin: Protein homeostasis > ubiquitin-proteasome system > 26S proteasome > 19S regulatory particle > non-ATPase components

Genes assigned to this bin (1):
- Sp7g22810
